# WRKY18 targets

Organism: Arabidopsis thaliana
Source: PlantRegMap

Targets with a motif in open or footprinted chromatin (398):
AT4G08360, AT1G17330, CAX4, EXPA8, AT4G23970, AT1G29600, PnsL2, CYCD3;3, RHS19, AT1G67000, LIL3:1, AT5G19490, AT1G68940, CNBT1, AT2G28450, ATMND1, GH9A3, AT4G15120, AT1G56540, AT3G27420, AT3G58200, AT1G31220, MED6, AT1G52200, WAKL4,
AT5G44920, CYP705A6, AT3G03000, NRPD1A, ERO1, AT1G55830, CYCD2;1, AT4G20770, AT5G55131, AT4G22850, WRKY19, AT5G59990, PDE334, AT3G47050, IDL1, AT1G76970, AT3G01920, ATB' GAMMA, AT1G33610, AT3G57760, AT1G59960, AT3G55410, AT5G22840, AT5G23340, CHIA,
AT3G62220, AT3G03150, AT1G74280, AT1G01990, SOG1, PSAD-2, RRF, GAUT6, PA200, AT4G22530, AT1G05575, TRX5, AT3G28480, AT5G59460, FBW2, XPO1B, AT4G38820, MEK1, AT3G50210, MEE16, NiaP, AT1G22330, WDR5b, SDH6, AT3G48710,
AMY2, MPK2, CRK29, AT5G43960, AT3G49410, AT1G66780, NADP-ME4, AT3G12650, CYP705A33, HAOX1, KAC1, AT3G44400, Cand6, AT5G02370, AT5G45430, TAS3, AT3G12040, AT2G30180, AT4G12840, AT1G72125, AT5G25440, CAT8, AT3G44800, EMB3127, AT5G62150,
AT1G70810, AT2G13665, AT3G09480, GSO1, AT5G08450, FIM1, AT5G62420, AT3G62080, NHX4, AT2G23450, WRKY7, AT2G17760, ACO2, BBX13, AT3G27110, AT1G59970, AT1G50180, SDH2-3, FUR1, AT5G08460, AT1G67540, NAK, TOPP8, AT4G33985, AT3G26480,
sks4, AT4G20930, AT1G72120, AT1G76120, AT2G46160, AT1G15790, AT1G04390, AT3G01740, AT3G48570, AT1G66910, RTL1, AT2G39580, AT3G58600, AT2G44798, AT3G15357, AT2G21850, CAM2, AT3G51360, UPS5, AT5G42440, ABCI12, DEG10, AT3G07055, AT3G49400, AT5G37210,
IIL1, UREG, AT3G24518, CRK5, UVR8, AT2G32380, AT2G46380, AT5G18210, TUA4, PEP7, CYP705A8, AT5G55600, AT3G13335, NCS1, AT5G45428, AT3G57480, PYD2, AT4G26550, AT5G09630, ROS3, emb1974, AT5G05230, UMAMIT37, mtACP2, AT1G75870,
AT4G11630, AT1G53633, AT3G08880, AT1G23840, LHCA2, AT5G03380, AT5G39770, AT5G66240, LUL3, AT5G07340, AT2G26370, SUT2, AT5G66810, AT5G40030, AT2G01400, La1, AT5G25920, AT1G65850, INT4, ABI5, NPR4, TOM22-V, AT3G44510, AT5G40860, AT1G15530,
RPM1, ADR1-L1, PIP5K3, MAP65-1, ATSAC1B, AT4G34035, ABCG42, PHOT2, NAC102, CERK1, PDE337, AT3G04320, AT1G80450, AT5G04730, AT5G14020, AT2G45500, AT1G74780, AT2G03630, AT1G69980, AT4G12010, AT3G58610, NodGS, AT2G48000, AT1G15740, AT1G05370,
CAM9, AT3G51440, LECRKA4.1, CRK26, CAF1b, AT2G38365, AT3G20850, TO1, AT5G65290, AT1G02360, ckl4, AT3G08870, PROPEP3, NUDX27, PP2C5, OASA2, ENGase85A, AT3G14140, AT3G13500, AT1G77765, RPL12-C, CYP705A12, AT2G28960, LDOX, AT4G40011,
CCP3, AT4G32360, AT5G58720, AT1G14010, AT3G23175, AT1G78190, PCB2, AT2G46915, AT1G05700, AT1G59570, EXO70C2, AT2G33490, AT3G04854, AT1G70185, EXO70C1, LCV3, AT4G03460, AT2G28460, AT5G55610, AT4G22630, GER2, CYP705A5, AT5G25450, AT3G20380, AT2G42640,
POLA2, AT2G21550, AT1G03290, CYP721A1, AT4G00955, MYB12, EMB3137, OTP86, AT1G59910, AT4G17610, AT3G46600, AT5G11970, CRK34, AT1G48640, FUT10, TBP1, AT4G25030, CYP704A2, EXT-like, AT4G15070, AT3G03160, AT2G25250, AT1G10340, AT3G63360, LPA1,
AT3G25510, AT3G60180, SDH1-2, CYP81D3, ARF1, AT5G13950, AT1G51645, AT5G64540, SCPL19, AT2G27590, AT2G36695, FAH1, VSR5, SCRL21, DAN1, PROT2, AT5G63200, AT3G29075, ATSYTF, UCP3, DFR, NHO1, AT4G02540, SKIP1, AT1G34040,
FLA14, AT1G26410, AT3G08630, AT5G47980, MMD1, AT3G01730, AT5G57230, IPK2a, AT5G10820, SPT42, AT4G10500, AT5G43440, AT2G04680, AT5G59470, AT5G24040, AT1G12990, ALG10, AT5G03390, AT3G55840, PUP8, URE, BIA1, AT5G25050, DAF1, ZIP2,
AT5G38610, CNX5, FH8, AT1G74270, AT1G29179, AT5G07360, AT3G09490, GER1, AT1G19430, AT5G10830, CNGC17, AT4G24840, WAVH2, AT3G62200, AT5G46510, SLAH4, BPEp, AT1G63230, AT1G13470, NSN1, AT1G51850, MEE39, PRA1.B4, AT4G36105, AT5G11325,
AT3G05727, GLP5, AT5G05400, AT3G15518, AT1G60690, RLP52, AT1G75860, AT3G27416, GRP2B, AT5G53050, DTA4, FKF1, SSL3, AT1G27695, AT2G47820, AT5G44400, AT1G53635, RLP13, AT3G27845, CK1, AT1G69450, CRK10, AT3G43890

Transcription factor gene: AT4G31800
